Organism: Aegilops tauschii
Source: MapMan bin assignment (PLAZA 5.0)

Genes assigned to this bin (1):
- AET6Gv20746200

MapMan bin: Protein modification > targeting peptide maturation > endomembrane system > gamma secretase complex > component NCT
Identifier: 18.11.1.5.2
Parent bin: Protein modification > targeting peptide maturation > endomembrane system > gamma secretase complex
